Galactose metabolism - Streptantibioticus cattleyicolor NRRL 8057 = DSM 46488
KEGG pathway scy00052
Organism: Streptantibioticus cattleyicolor NRRL 8057 = DSM 46488 (Prokaryotes > Bacteria > Actinomycetota > Streptantibioticus)
Genes are placed on KEGG's reference pathway by orthology. The organism may not use every step.
Class: Metabolism > Carbohydrate metabolism

## Galactose degradation, Leloir pathway, galactose => alpha-D-glucose-1P (module M00632, complete in this genome)
1) D-Galactose <=> alpha-D-Galactose (R10619, EC 5.1.3.3). Catalysed by aldose 1-epimerase: SCATT_01510, SCATT_33140.
2) alpha-D-Galactose => alpha-D-Galactose 1-phosphate. ATP + alpha-D-Galactose <=> ADP + alpha-D-Galactose 1-phosphate (R01092, EC 2.7.1.6). Catalysed by galactokinase: SCATT_21240.
3) alpha-D-Galactose 1-phosphate + UDP-glucose <=> UDP-alpha-D-galactose + D-Glucose 1-phosphate. UDP-glucose + alpha-D-Galactose 1-phosphate <=> D-Glucose 1-phosphate + UDP-alpha-D-galactose (R00955, EC 2.7.7.12). Catalysed by UDPglucose--hexose-1-phosphate uridylyltransferase: SCATT_21260.
4) UDP-alpha-D-galactose <=> UDP-glucose. UDP-glucose <=> UDP-alpha-D-galactose (R00291, EC 5.1.3.2). Catalysed by UDP-glucose 4-epimerase: SCATT_21250, SCATT_34030, SCATT_42240.

## Further reactions
  D-Tagatose 6-phosphate <=> D-Tagatose 1,6-bisphosphate. D-Tagatose 6-phosphate + ATP <=> D-Tagatose 1,6-bisphosphate + ADP (R03236, EC 2.7.1.11). Catalysed by ATP-dependent phosphofructokinase / diphosphate-dependent phosphofructokinase: SCATT_03410, SCATT_12470, SCATT_42340.
  alpha-D-Glucose <=> alpha-D-Glucose 6-phosphate. ATP + alpha-D-Glucose <=> ADP + alpha-D-Glucose 6-phosphate (R01786, EC 2.7.1.2). Catalysed by glucokinase: SCATT_08100, SCATT_12540, SCATT_24400, SCATT_47990, SCATT_p03160.
  alpha-D-Galactosyl-(1->3)-1D-myo-inositol <=> D-Galactose + myo-Inositol. alpha-D-Galactosyl-(1->3)-1D-myo-inositol + H2O <=> myo-Inositol + D-Galactose (R01194, EC 3.2.1.22). Catalysed by alpha-galactosidase: SCATT_p12960; alpha-galactosidase: SCATT_56350.
  Raffinose => Sucrose. Raffinose + H2O <=> D-Galactose + Sucrose (R01103, EC 3.2.1.22). Catalysed by alpha-galactosidase: SCATT_p12960; alpha-galactosidase: SCATT_56350.
  Sucrose => D-Glucose + D-Fructose. Sucrose + H2O <=> D-Fructose + D-Glucose (R00801, EC 3.2.1.20). Catalysed by alpha-glucosidase: SCATT_07320, SCATT_13350, SCATT_p01900, SCATT_p07140.
  Melibiose => D-Galactose + D-Glucose. Melibiose + H2O <=> D-Galactose + D-Glucose (R01101, EC 3.2.1.22). Catalysed by alpha-galactosidase: SCATT_p12960; alpha-galactosidase: SCATT_56350.
  Stachyose => D-Galactose + Raffinose. Stachyose + H2O <=> Raffinose + D-Galactose (R03634, EC 3.2.1.22). Catalysed by alpha-galactosidase: SCATT_p12960; alpha-galactosidase: SCATT_56350.
  D-Gal alpha 1->6D-Gal alpha 1->6D-Glucose => Melibiose + D-Galactose. D-Gal alpha 1->6D-Gal alpha 1->6D-Glucose + H2O <=> D-Galactose + Melibiose (R05549, EC 3.2.1.22). Catalysed by alpha-galactosidase: SCATT_p12960; alpha-galactosidase: SCATT_56350.
  D-Glucose 1-phosphate <=> UDP-glucose. UTP + D-Glucose 1-phosphate <=> Diphosphate + UDP-glucose (R00289, EC 2.7.7.9). Catalysed by UTP--glucose-1-phosphate uridylyltransferase: SCATT_21770, SCATT_57960.
  3-beta-D-Galactosyl-sn-glycerol <=> Glycerol + D-Galactose. 3-beta-D-Galactosyl-sn-glycerol + H2O <=> D-Galactose + Glycerol (R01104, EC 3.2.1.22). Catalysed by alpha-galactosidase: SCATT_p12960; alpha-galactosidase: SCATT_56350.
  Epimelibiose <=> D-Mannose + D-Galactose. Epimelibiose + H2O <=> D-Mannose + D-Galactose (R01329, EC 3.2.1.22). Catalysed by alpha-galactosidase: SCATT_p12960; alpha-galactosidase: SCATT_56350.
  Melibiitol <=> D-Sorbitol + D-Galactose. Melibiitol + H2O <=> D-Sorbitol + D-Galactose (R02926, EC 3.2.1.22). Catalysed by alpha-galactosidase: SCATT_p12960; alpha-galactosidase: SCATT_56350.

## Compounds on the reference map, across all species
UDP-glucose; D-Glucose; UDP-alpha-D-galactose; D-Fructose 6-phosphate; Sucrose; D-Fructose; D-Glucose 1-phosphate; Glycerone phosphate; Glycerol; D-Glyceraldehyde 3-phosphate; D-Galactose; myo-Inositol; D-Mannose; Lactose; alpha-D-Glucose; alpha-D-Galactose 1-phosphate; Raffinose; D-Glyceraldehyde; alpha-D-Glucose 6-phosphate; D-Sorbitol; D-Tagatose; D-Galactonate; alpha-D-Galactose; D-Tagatose 6-phosphate; D-Galactose 6-phosphate; N-Acetyl-D-galactosamine; 2-Dehydro-3-deoxy-D-galactonate; alpha-D-Galactosyl-(1->3)-1D-myo-inositol; 2-Dehydro-3-deoxy-6-phospho-D-galactonate; Stachyose; Galactitol; D-Galactosamine; D-Galactono-1,5-lactone; D-Galactono-1,4-lactone; UDP-alpha-D-galactofuranose; D-Tagatose 1,6-bisphosphate; Lactose 6'-phosphate; Melibiitol; Epimelibiose; 3-beta-D-Galactosyl-sn-glycerol; Melibiose; D-Gal alpha 1->6D-Gal alpha 1->6D-Glucose; Galactan; Galactitol 1-phosphate; N-Acetyl-D-galactosamine 6-phosphate; D-Galactosamine 6-phosphate

## Modules complete in this genome
  Galactose degradation, Leloir pathway, galactose => alpha-D-glucose-1P (M00632)
  UDP-Gal biosynthesis, Gal => UDP-Gal (M00554)

## Related pathways
  Glycolysis / Gluconeogenesis; Pentose phosphate pathway; Pentose and glucuronate interconversions; Fructose and mannose metabolism; Amino sugar and nucleotide sugar metabolism
